Path2Models BMID000000142517: Pantothenate and CoA biosynthesis
Organism: Gorilla gorilla gorilla
17 reactions and 19 genes.
The model assigns no subsystems; reactions are grouped by the KEGG pathway of their KEGG reaction, so a group may be only a fragment of its pathway. Arrows are two-way because the pipeline did not curate directions.

reaction | equation | compartment | EC | gene rule | PMID
5,6-Dihydrouracil:NADP+ oxidoreductase | H(+) + uracil + NADPH <=> NADP(+) + 5,6-dihydrouracil | intracellular | 1.3.1.1, 1.3.1.2 | DPYD or DPYD | -
5,6-Dihydrouracil amidohydrolase | H2O + 5,6-dihydrouracil <=> H(+) + N-carbamoyl-beta-alaninate | intracellular | 3.5.2.2 | DPYS | -
N-Carbamoyl-beta-alanine amidohydrolase | 2 H(+) + H2O + N-carbamoyl-beta-alaninate <=> CO(2) + beta-alanine zwitterion + NH4(+) | intracellular | 3.5.1.6 | UPB1 | -
L-aspartate 1-carboxy-lyase (beta-alanine-forming) | H(+) + L-aspartate(1-) <=> CO(2) + beta-alanine zwitterion | intracellular | 4.1.1.11, 4.1.1.15 | GAD2 or GAD1 | -
N-[(R)-4'-Phosphopantothenoyl]-L-cysteine carboxy-lyase | H(+) + N-[(R)-4-phosphonatopantothenoyl]-L-cysteinate <=> CO(2) + D-pantetheine 4'-phosphate | intracellular | 4.1.1.36 | PPCDC | -
Dephospho-CoA nucleotidohydrolase | H2O + 3'-dephospho-CoA(2-) <=> 2 H(+) + AMP + D-pantetheine 4'-phosphate | intracellular | 3.6.1.9 | ENPP3 or ENPP1 or COASY | -
ATP:pantothenate 4'-phosphotransferase | H(+) + D-pantetheine 4'-phosphate + ADP <=> pantetheine + ATP | intracellular | 2.7.1.33, 2.7.1.34 | PANK2 or PANK3 or PANK1 or PANK4 | -
(R)-pantetheine amidohydrolase | pantetheine + H2O <=> cysteaminium + (R)-pantothenate | intracellular | 3.5.1.92 | LOC101125335 or VNN2 | -
ATP:pantothenate 4'-phosphotransferase | H(+) + (R)-4'-phosphopantothenate + ADP <=> ATP + (R)-pantothenate | intracellular | 2.7.1.33 | PANK2 or PANK3 or PANK1 or PANK4 | -
ATP:pantetheine-4'-phosphate adenylyltransferase | H(+) + ATP + D-pantetheine 4'-phosphate <=> diphosphate(3-) + 3'-dephospho-CoA(2-) | intracellular | 2.7.7.3 | COASY or ENPP3 or ENPP1 | -
ATP:dephospho-CoA 3'-phosphotransferase | H(+) + CoA + ADP <=> ATP + 3'-dephospho-CoA(2-) | intracellular | 2.7.1.24 | COASY | -
(R)-4'-Phosphopantothenate:L-cysteine ligase | H(+) + diphosphate(3-) + AMP + N-[(R)-4-phosphonatopantothenoyl]-L-cysteinate <=> ATP + (R)-4'-phosphopantothenate + L-cysteine zwitterion | intracellular | 6.3.2.5 | PPCS | -
(R)-4'-Phosphopantothenate:L-cysteine ligase | (R)-4'-phosphopantothenate + L-cysteine zwitterion + CTP(3-) <=> H(+) + diphosphate(3-) + CMP + N-[(R)-4-phosphonatopantothenoyl]-L-cysteinate | intracellular | 6.3.2.5 | PPCS | -
ATP:pantothenate 4'-phosphotransferase | H(+) + N-[(R)-4-phosphonatopantothenoyl]-L-cysteinate + ADP <=> ATP + N-[(R)-pantothenoyl]-L-cysteinate | intracellular | 2.7.1.33 | PANK2 or PANK3 or PANK1 or PANK4 | -
5,6-Dihydrouracil:NAD+ oxidoreductase | H(+) + NADH(2-) + uracil <=> 5,6-dihydrouracil + NAD(+) | intracellular | 1.3.1.1 | DPYD or DPYD | -
L-Valine:2-oxoglutarate aminotransferase | 3-methyl-2-oxobutanoate + L-glutamate <=> L-valine zwitterion + 2-oxoglutarate | intracellular | 2.6.1.42, 2.6.1.6 | BCAT1 or 101150351 | -
CoA:apo-[acyl-carrier-protein] pantetheinephosphotransferase | CoA + apo-[acyl-carrier protein] <=> adenosine 3',5'-bisphosphate + holo-[acyl-carrier protein] | intracellular | 2.7.8.-, 2.7.8.7 | AASDHPPT | -